AGORA2 Collinsella aerofaciens ERR2230145: Valine, leucine, and isoleucine metabolism
Organism: Collinsella aerofaciens ERR2230145
10 reactions and 5 genes.

- 3-Carboxy-3-hydroxy-4-methylpentanoate + CoA + H+ <=> 3-methyl-2-oxobutanoate + Acetyl-CoA + H2O in the cytosol. 3-methyl-2-oxobutanoate synthase (EC 2.3.3.13, 4.1.3.12), encoded by ERR2230145.contigs.RAST.CDS.1846. MetaNetX MNXR3135.
- 2-Oxoglutarate + L-valine <=> 3-methyl-2-oxobutanoate + L-glutamate in the cytosol. Valine Transaminase (EC 2.6.1.42, 2.6.1.6), encoded by ERR2230145.contigs.RAST.CDS.1424. KEGG R01214; MetaNetX MNXR96230.
- 2-Oxoglutarate + L-isoleucine <=> 3-methyl-2-oxopentanoate + L-glutamate in the cytosol. Isoleucine Transaminase (EC 2.6.1.42), encoded by ERR2230145.contigs.RAST.CDS.1424. Rhea 24804; KEGG R02199; MetaNetX MNXR96228.
- 3-methyl-2-oxopentanoate + CoA + NAD+ => 2-methylbutanoyl-CoA(4-) + CO2 + NADH in the cytosol. 2-oxoisovalerate dehydrogenase (acylating; 3-methyl-2-oxopentanoate) (EC 1.2.1.25), no gene assigned. MetaNetX MNXR79602.
- 2-Oxoglutarate + L-leucine <=> 4-methyl-2-oxopentanoate + L-glutamate in the cytosol. Leucine Transaminase (EC 2.6.1.42, 2.6.1.6, 2.6.1.67), encoded by ERR2230145.contigs.RAST.CDS.1424. Rhea 18324; KEGG R01090; MetaNetX MNXR96229.
- 4-methyl-2-oxopentanoate + CoA + NAD+ <=> CO2 + Isovaleryl-CoA + NADH in the cytosol. 2-oxoisovalerate dehydrogenase (acylating; 4-methyl-2-oxopentaoate) (EC 1.2.1.25), no gene assigned. MetaNetX MNXR3955.
- 3-Carboxy-2-hydroxy-4-methylpentanoate + NAD+ <=> 3-Carboxy-4-methyl-2-oxopentanoate + H+ + NADH in the cytosol. 3-isopropylmalate dehydrogenase (EC 1.1.1.85), encoded by ERR2230145.contigs.RAST.CDS.1844 or ERR2230145.contigs.RAST.CDS.1845. MetaNetX MNXR3132.
- 2-Oxobutanoate + Hydroxy ethyl Thiamin diphosphate <=> (S)-2-Aceto-2-hydroxybutanoate + Thiamine diphosphate in the cytosol. (S)-2-Aceto-2-hydroxybutanoate pyruvate-lyase (carboxylating) (EC 2.2.1.6), encoded by ERR2230145.contigs.RAST.CDS.589 and unknown gene. MetaNetX MNXR79679.
- H+ + Pyruvate + Thiamine diphosphate => CO2 + Hydroxy ethyl Thiamin diphosphate in the cytosol. pyruvatethiamin diphosphate acetaldehydetransferase (EC 2.2.1.6), encoded by ERR2230145.contigs.RAST.CDS.589 and unknown gene. MetaNetX MNXR73600.
- (S)-2-Acetolactate + Thiamine diphosphate <=> Hydroxy ethyl Thiamin diphosphate + Pyruvate in the cytosol. 2-Acetolactate pyruvate-lyase (carboxylating) (EC 2.2.1.6), encoded by unknown gene and ERR2230145.contigs.RAST.CDS.589. MetaNetX MNXR70454.

Genes: ERR2230145.contigs.RAST.CDS.1846, ERR2230145.contigs.RAST.CDS.589, ERR2230145.contigs.RAST.CDS.1424, ERR2230145.contigs.RAST.CDS.1844, ERR2230145.contigs.RAST.CDS.1845